# Nicotinate and nicotinamide metabolism - Methylorubrum extorquens DM4
KEGG pathway mdi00760
Organism: Methylorubrum extorquens DM4 (Prokaryotes > Bacteria > Alphaproteobacteria > Methylorubrum)
The steps and any description are KEGG's general ones. This genome's genes are matched to them by orthology.
Class: Metabolism > Metabolism of cofactors and vitamins

[NAD biosynthesis, aspartate => quinolinate => NAD (module M00115, complete in this genome)]
1. L-Aspartate => Iminoaspartate. L-Aspartate + Oxygen <=> Iminoaspartate + Hydrogen peroxide (R00481, EC 1.4.3.16). Catalysed by L-aspartate oxidase: METDI3402.
2. Iminoaspartate => Quinolinate. Quinolinate + 2 H2O + Orthophosphate <=> Iminoaspartate + Glycerone phosphate (R04292, EC 2.5.1.72). Catalysed by quinolinate synthase: METDI3401.
3. Quinolinate => Nicotinate D-ribonucleotide. Nicotinate D-ribonucleotide + Diphosphate + CO2 <=> Quinolinate + 5-Phospho-alpha-D-ribose 1-diphosphate (R03348, EC 2.4.2.19). Catalysed by nicotinate-nucleotide pyrophosphorylase (carboxylating): nadC (METDI3403).
4. Nicotinate D-ribonucleotide <=> Deamino-NAD+. ATP + Nicotinate D-ribonucleotide <=> Diphosphate + Deamino-NAD+ (R03005, EC 2.7.7.18). Catalysed by nicotinate-nucleotide adenylyltransferase: nadD (METDI3637).
5. Deamino-NAD+ => NAD+. ATP + Deamino-NAD+ + L-Glutamine + H2O <=> AMP + Diphosphate + NAD+ + L-Glutamate (R00257, EC 6.3.5.1). Catalysed by NAD+ synthase (glutamine-hydrolysing): nadE (METDI5029).

[Further reactions]
Succinate semialdehyde => Succinate. Succinate semialdehyde + NAD+ + H2O <=> Succinate + NADH + H+ (R00713, EC 1.2.1.16). Catalysed by succinate-semialdehyde dehydrogenase / glutarate-semialdehyde dehydrogenase: METDI5208, p1METDI0060.
Succinate semialdehyde => Succinate. Succinate semialdehyde + NADP+ + H2O <=> Succinate + NADPH + H+ (R00714, EC 1.2.1.16, 1.2.1.79). Catalysed by succinate-semialdehyde dehydrogenase / glutarate-semialdehyde dehydrogenase: METDI5208, p1METDI0060.
Nicotinate D-ribonucleotide <=> Nicotinate. Nicotinate D-ribonucleotide + Diphosphate + ADP + Orthophosphate <=> Nicotinate + 5-Phospho-alpha-D-ribose 1-diphosphate + ATP + H2O + H+ (R01724, EC 6.3.4.21). Catalysed by nicotinate phosphoribosyltransferase: METDI5612.
Nicotinate D-ribonucleotide => Nicotinate D-ribonucleoside. Nicotinate D-ribonucleotide + H2O <=> Nicotinate D-ribonucleoside + Orthophosphate (R03346, EC 3.1.3.5). Catalysed by 5'/3'-nucleotidase: surE (METDI5236); 5'-nucleotidase / UDP-sugar diphosphatase: METDI2136.
Nicotinate D-ribonucleoside <=> Nicotinate. Nicotinate D-ribonucleoside + Orthophosphate <=> Nicotinate + alpha-D-Ribose 1-phosphate + H+ (R02295, EC 2.4.2.1). Catalysed by purine-nucleoside phosphorylase: xapA (METDI3735).
Deamino-NAD+ => Nicotinate D-ribonucleotide. Deamino-NAD+ + H2O <=> AMP + Nicotinate D-ribonucleotide (R03004, EC 3.6.1.22, 3.6.1.9). Catalysed by NAD+ diphosphatase: METDI5483; nucleoside triphosphate diphosphatase: mazG (METDI4902).
Nicotinamide => Nicotinate. Nicotinamide + H2O <=> Nicotinate + Ammonia (R01268, EC 3.5.1.19). Catalysed by nicotinamidase/pyrazinamidase: pncA (METDI4892).
NAD+ => Nicotinamide D-ribonucleotide. NAD+ + H2O <=> AMP + Nicotinamide D-ribonucleotide (R00103, EC 3.6.1.22, 3.6.1.9). Catalysed by NAD+ diphosphatase: METDI5483; nucleoside triphosphate diphosphatase: mazG.
Nicotinamide D-ribonucleotide <=> NAD+. ATP + Nicotinamide D-ribonucleotide <=> Diphosphate + NAD+ (R00137, EC 2.7.7.18). Catalysed by nicotinate-nucleotide adenylyltransferase: nadD.
NAD+ => NADP+. ATP + NAD+ <=> ADP + NADP+ (R00104, EC 2.7.1.23). Catalysed by NAD+ kinase: ppnK (METDI0520).
NAD+ => Nicotinamide. NAD+ + Histone N6-acetyl-L-lysine + H2O <=> Nicotinamide + Histone-L-lysine + O-Acetyl-ADP-ribose + H+ (R10633, EC 2.3.1.286). Catalysed by NAD-dependent protein deacetylase/lipoamidase: cobB (METDI2992).
NAD+ => Nicotinamide. NAD+ + Protein N6-acetyl-L-lysine + H2O <=> Nicotinamide + Protein lysine + O-Acetyl-ADP-ribose + H+ (R10634, EC 2.3.1.286). Catalysed by NAD-dependent protein deacetylase/lipoamidase: cobB.
NAD+ <=> NADP+. NADPH + NAD+ + H+ <=> NADP+ + NADH + H+ (R13176, EC 7.1.1.1). Catalysed by proton-translocating NAD(P)+ transhydrogenase subunit alpha: pntAA (METDI3525), pntAB (METDI3526); proton-translocating NAD(P)+ transhydrogenase subunit beta: pntB (METDI3527).
Nicotinamide D-ribonucleotide => Nicotinate D-ribonucleotide. Nicotinamide D-ribonucleotide + H2O <=> Nicotinate D-ribonucleotide + Ammonia (R02322, EC 3.5.1.42). Catalysed by nicotinamide-nucleotide amidase: METDI3584.
Nicotinamide D-ribonucleotide => Nicotinamide-beta-riboside. Nicotinamide D-ribonucleotide + H2O <=> Nicotinamide-beta-riboside + Orthophosphate (R02323, EC 3.1.3.5). Catalysed by 5'/3'-nucleotidase: surE; 5'-nucleotidase / UDP-sugar diphosphatase: METDI2136.
Nicotinamide-beta-riboside <=> Nicotinamide. Nicotinamide-beta-riboside + Orthophosphate <=> Nicotinamide + alpha-D-Ribose 1-phosphate (R02294, EC 2.4.2.1). Catalysed by purine-nucleoside phosphorylase: xapA.

[Compounds on the reference map, across all species]
NAD+; NADP+; Pyruvate; Succinate; L-Aspartate; Glycerone phosphate; Fumarate; Nicotinamide; Propanoate; Succinate semialdehyde; Nicotinate; 4-Aminobutanoate; Nicotinamide D-ribonucleotide; Nicotine; Deamino-NAD+; 2,3-Dimethylmaleate; 6-Hydroxynicotinate; (S)-6-Hydroxynicotine; 2,5-Dihydroxypyridine; Nicotinate D-ribonucleotide; 6-Hydroxypseudooxynicotine; Maleic acid; Maleamate; Methylitaconate; 1-Methylnicotinamide; 2-Methyleneglutarate; (R)-6-Hydroxynicotine; 2,6-Dihydroxypyridine; Nicotinamide-beta-riboside; 2,3,6-Trihydroxypyridine; (2R,3S)-2,3-Dimethylmalate; Quinolinate; 6-Oxo-1,4,5,6-tetrahydronicotinate; Nicotinurate; Iminoaspartate; Nicotinate D-ribonucleoside; N1-Methyl-2-pyridone-5-carboxamide; N1-Methyl-4-pyridone-5-carboxamide; 1-Methylpyrrolinium; 2,6-Dihydroxynicotinate; 2,6-Dihydroxypseudooxynicotine; 4-Methylaminobutyrate; 2,6-Dihydroxy-N-methylmyosmine; Blue pigment; 2-Formylglutarate; (R)-Nicotine; (S)-2-(Hydroxymethyl)glutarate; N-Formylmaleamic acid; 4-Oxo-1-(3-pyridyl)-1-butanone; 3-Succinoylpyridine; 6-Hydroxy-3-succinoylpyridine; Pseudooxynicotine; 3,3'-Bipyridine-2,2',5,5',6,6'-hexol; 5-(N-Methyl-4,5-dihydro-1H-pyrrol-2-yl)pyridin-2-ol; N-Methylmyosmine

[Modules complete in this genome]
NAD biosynthesis, aspartate => quinolinate => NAD (M00115)

[Related pathways]
Citrate cycle (TCA cycle); Alanine, aspartate and glutamate metabolism; Tryptophan metabolism; Pyruvate metabolism; C5-Branched dibasic acid metabolism
